L-arginine biosynthesis in Jejuibacter calystegiae

Class: Amino-acid biosynthesis. Proteins placed by automatic annotation (unreviewed entries).

Sub-pathway: L-ornithine from N(2)-acetyl-L-ornithine (linear)
Step 1 of 1: acetylornithine deacetylase (EC 3.5.1.16). Genes: argE (FEM41_06395, A0A4P8YI94)
  N(2)-acetyl-L-ornithine + H2O = L-ornithine + acetate [RHEA:15941]

Sub-pathway: N(2)-acetyl-L-ornithine from L-glutamate
Step 1 of 4: amino-acid N-acetyltransferase (EC 2.3.1.1). Genes: argA (FEM41_00430, A0A4P8YCE6)
  L-glutamate + acetyl-CoA = N-acetyl-L-glutamate + CoA + H(+) [RHEA:24292]
Step 2 of 4: acetylglutamate kinase (EC 2.7.2.8). Genes: argB (FEM41_06405, A0A4P8YHL0)
  N-acetyl-L-glutamate + ATP = N-acetyl-L-glutamyl 5-phosphate + ADP [RHEA:14629]
Step 3 of 4: N-acetyl-gamma-glutamyl-phosphate reductase (EC 1.2.1.38). Genes: argC (FEM41_06400, A0A4P8YFA0)
  N-acetyl-L-glutamate 5-semialdehyde + phosphate + NADP(+) = N-acetyl-L-glutamyl 5-phosphate + NADPH + H(+) [RHEA:21588]
Step 4 of 4: acetylornithine transaminase (EC 2.6.1.11); succinyldiaminopimelate transaminase (EC 2.6.1.17). Genes: argD (FEM41_03530, A0A4P8YFY2), argD (FEM41_15985, A0A4V1G7W2)
  N(2)-acetyl-L-ornithine + 2-oxoglutarate = N-acetyl-L-glutamate 5-semialdehyde + L-glutamate [RHEA:18049]
  N-succinyl-(2S,6S)-2,6-diaminopimelate + 2-oxoglutarate = (S)-2-succinylamino-6-oxoheptanedioate + L-glutamate [RHEA:11960]

Sub-pathway: carbamoyl phosphate from bicarbonate
Step 1 of 1: carbamoyl-phosphate synthase (glutamine-hydrolyzing) (EC 6.3.5.5). Genes: carA (FEM41_09280, A0A4P8YIV3)
  hydrogencarbonate + L-glutamine + 2 ATP + H2O = carbamoyl phosphate + L-glutamate + 2 ADP + phosphate + 2 H(+) [RHEA:18633]
  L-glutamine + H2O = L-glutamate + NH4(+) [RHEA:15889]
Step 1 of 1: carbamoyl-phosphate synthase (glutamine-hydrolyzing) (EC 6.3.5.5); carbamoyl-phosphate synthase (ammonia) (EC 6.3.4.16). Genes: carB (FEM41_09285, A0A4V1G7J1)
  hydrogencarbonate + L-glutamine + 2 ATP + H2O = carbamoyl phosphate + L-glutamate + 2 ADP + phosphate + 2 H(+) [RHEA:18633]
  hydrogencarbonate + NH4(+) + 2 ATP = carbamoyl phosphate + 2 ADP + phosphate + 2 H(+) [RHEA:18029]

Sub-pathway: L-arginine from L-ornithine and carbamoyl phosphate
Step 2 of 3: argininosuccinate synthase (EC 6.3.4.5). Genes: argG (FEM41_06410, A0A4V1G7E0)
  L-citrulline + L-aspartate + ATP = 2-(N(omega)-L-arginino)succinate + AMP + diphosphate + H(+) [RHEA:10932]
Step 3 of 3: argininosuccinate lyase (EC 4.3.2.1). Genes: argH (FEM41_06415, A0A4P8YHV2)
  2-(N(omega)-L-arginino)succinate = fumarate + L-arginine [RHEA:24020]

Not placed at a step:
Other members. Genes: argR (FEM41_02995, A0A4P8YGP3), argR (FEM41_07635, A0A4P8YM07)
